XMP biosynthesis via de novo pathway in Roseiflexus castenholzii DSM 13941

Class: Purine metabolism. Proteins placed by automatic annotation (unreviewed entries).

Sub-pathway: XMP from IMP
Step 1 of 1: IMP dehydrogenase (EC 1.1.1.205). Genes: guaB (Rcas_0207, A7NFV9)
  IMP + NAD(+) + H2O = XMP + NADH + H(+) [RHEA:11708]
